Glycogen biosynthesis in Cupriavidus gilardii J11

Class: Glycan biosynthesis. Proteins placed by automatic annotation (unreviewed entries).

Other members. Genes: glgB (L602_001200000500, A0A562BT66)
